superpathway of phospholipid biosynthesis I (bacteria) in Penicillium steckii
Subsystem of Psteckii (Penicillium-GEMs), a genome-scale metabolic model of Penicillium steckii. It holds 5 reactions and 4 genes.
The model file names no subsystems; reactions are grouped by the subsystem or pathway that their identifiers have in BiGG, VMH, KEGG or MetaCyc, so a group may be only a fragment of its pathway.

1. no name PHOSPHASERDECARB-ENZRXN
   H+ + a 3-O-sn-phosphatidyl-L-serine → an L-1-phosphatidylethanolamine + CO2  (CCO-CYTOSOL)
   Genes: PENSP13T00000002752

2. no name ENZRXN0-6620
   a 1-acyl-sn-glycerol 3-phosphate + an acyl-[acyl-carrier protein] → a 1,2-diacyl-sn-glycerol 3-phosphate + a holo-[acyl-carrier protein]  (CCO-CYTOSOL)
   Genes: PENSP13T00000009319

3. no name ENZRXN66-2437
   H+ + a 1,2-diacyl-sn-glycerol 3-phosphate + CTP → a CDP-diacylglycerol + diphosphate  (CCO-CYTOSOL)
   Genes: PENSP13T00000002657

4. no name ENZRXN-1807
   a CDP-diacylglycerol + sn-glycerol 3-phosphate → 1-(3-sn-phosphatidyl)-sn-glycerol 3-phosphate + CMP + H+  (CCO-CYTOSOL)
   Genes: PENSP13T00000005771

5. no name PGPPHOSPHAB-ENZRXN
   1-(3-sn-phosphatidyl)-sn-glycerol 3-phosphate + H2O → phosphate + an L-1-phosphatidyl-sn-glycerol  (CCO-CYTOSOL)